A KEGG organism pathway
Organism: Fundicoccus culcitae (Prokaryotes > Bacteria > Bacilli > Fundicoccus)
Derived from the reference map by orthology, which does not show that the pathway is active here.

## Genes
* rpsA (NRE15_02505): 30S ribosomal protein S1 [K02945]
* rpsB (NRE15_03050): 30S ribosomal protein S2 [K02967]
* rpsC (NRE15_08005): 30S ribosomal protein S3 [K02982]
* rpsD (NRE15_14230): 30S ribosomal protein S4 [K02986]
* rpsE (NRE15_07950): 30S ribosomal protein S5 [K02988]
* rpsF (NRE15_09070): 30S ribosomal protein S6 [K02990]
* rpsG (NRE15_08070): 30S ribosomal protein S7 [K02992]
* rpsH (NRE15_07965): 30S ribosomal protein S8 [K02994]
* rpsI (NRE15_07280): 30S ribosomal protein S9 [K02996]
* rpsJ (NRE15_08040): 30S ribosomal protein S10 [K02946]
* rpsK (NRE15_07910): 30S ribosomal protein S11 [K02948]
* rpsL (NRE15_08075): 30S ribosomal protein S12 [K02950]
* rpsM (NRE15_07915): 30S ribosomal protein S13 [K02952]
* rpsN (NRE15_04585): 30S ribosomal protein S14 [K02954]
* NRE15_07970: type Z 30S ribosomal protein S14 [K02954]
* rpsO (NRE15_14500): 30S ribosomal protein S15 [K02956]
* rpsP (NRE15_00075): 30S ribosomal protein S16 [K02959]
* rpsQ (NRE15_07990): 30S ribosomal protein S17 [K02961]
* rpsR (NRE15_09060): 30S ribosomal protein S18 [K02963]
* rpsS (NRE15_08015): 30S ribosomal protein S19 [K02965]
* rpsT (NRE15_14485): 30S ribosomal protein S20 [K02968]
* rpsU (NRE15_01500): 30S ribosomal protein S21 [K02970]
* rplA (NRE15_08860): 50S ribosomal protein L1 [K02863]
* rplB (NRE15_08020): 50S ribosomal protein L2 [K02886]
* rplC (NRE15_08035): 50S ribosomal protein L3 [K02906]
* rplD (NRE15_08030): 50S ribosomal protein L4 [K02926]
* rplE (NRE15_07975): 50S ribosomal protein L5 [K02931]
* rplF (NRE15_07960): 50S ribosomal protein L6 [K02933]
* rplL (NRE15_08850): 50S ribosomal protein L7/L12 [K02935]
* rplI (NRE15_09050): 50S ribosomal protein L9 [K02939]
* rplJ (NRE15_08855): 50S ribosomal protein L10 [K02864]
* rplK (NRE15_08865): 50S ribosomal protein L11 [K02867]
* rplN (NRE15_07985): 50S ribosomal protein L14 [K02874]
* rplO (NRE15_07940): 50S ribosomal protein L15 [K02876]
* rplP (NRE15_08000): 50S ribosomal protein L16 [K02878]
* rplQ (NRE15_07900): 50S ribosomal protein L17 [K02879]
* rplR (NRE15_07955): 50S ribosomal protein L18 [K02881]
* rplS (NRE15_00095): 50S ribosomal protein L19 [K02884]
* rplT (NRE15_00455): 50S ribosomal protein L20 [K02887]
* rplU (NRE15_14300): 50S ribosomal protein L21 [K02888]
* rplV (NRE15_08010): 50S ribosomal protein L22 [K02890]
* rplW (NRE15_08025): 50S ribosomal protein L23 [K02892]
* rplX (NRE15_07980): 50S ribosomal protein L24 [K02895]
* NRE15_13880: 50S ribosomal protein L25 [K02897]
* rpmA (NRE15_14310): 50S ribosomal protein L27 [K02899]
* rpmB (NRE15_14590): 50S ribosomal protein L28 [K02902]
* rpmC (NRE15_07995): 50S ribosomal protein L29 [K02904]
* rpmD (NRE15_07945): 50S ribosomal protein L30 [K02907]
* NRE15_09890: type
* rpmF (NRE15_00610): 50S ribosomal protein L32 [K02911]
* rpmF (NRE15_04570): 50S ribosomal protein L32 [K02911]
* rpmG (NRE15_02720): 50S ribosomal protein L33 [K02913]
* rpmG (NRE15_04580): 50S ribosomal protein L33 [K02913]
* rpmG (NRE15_08945): 50S ribosomal protein L33 [K02913]
* rpmH (NRE15_09135): 50S ribosomal protein L34 [K02914]
* rpmI (NRE15_00450): 50S ribosomal protein L35 [K02916]
* rpmJ (NRE15_07920): 50S ribosomal protein L36 [K02919]
* NRE15_01195: 16S ribosomal RNA [K01977]
* NRE15_08820: 16S ribosomal RNA [K01977]
* NRE15_12555: 16S ribosomal RNA [K01977]
* NRE15_01200: 23S ribosomal RNA [K01980]
* NRE15_08815: 23S ribosomal RNA [K01980]
* NRE15_12570: 23S ribosomal RNA [K01980]
* rrf (NRE15_01205): 5S ribosomal RNA [K01985]
* rrf (NRE15_08810): 5S ribosomal RNA [K01985]
* rrf (NRE15_12575): 5S ribosomal RNA [K01985]

This pathway is Ribosome - Fundicoccus culcitae.
KEGG pathway fct03010
Class: Genetic Information Processing > Translation
